Organism: Deminuibacter soli. Proteins placed by automatic annotation (unreviewed entries).

Sub-pathway: UDP from UMP (UMPK route)
Step 1 of 1: UMP kinase (EC 2.7.4.22). Genes: pyrH (DXN05_06350, A0A3E1NRK8)
  UMP + ATP = UDP + ADP [RHEA:24400]

Sub-pathway: CTP from UDP
Step 2 of 2: CTP synthase (glutamine hydrolyzing) (EC 6.3.4.2). Genes: pyrG (DXN05_22215, A0A3E1NDX3)
  UTP + L-glutamine + ATP + H2O = CTP + L-glutamate + ADP + phosphate + 2 H(+) [RHEA:26426]
  UTP + NH4(+) + ATP = CTP + ADP + phosphate + 2 H(+) [RHEA:16597]
  L-glutamine + H2O = L-glutamate + NH4(+) [RHEA:15889]

Pathway: CTP biosynthesis via de novo pathway (pyrimidine metabolism) in Deminuibacter soli.
